Galactose metabolism in Gimesia algae

Class: Carbohydrate metabolism. Proteins placed by automatic annotation (unreviewed entries).

Member: UDP-glucose 4-epimerase (EC 5.1.3.2). Genes: galE_1 (Pan161_06490, A0A517V7P6)
  UDP-alpha-D-glucose = UDP-alpha-D-galactose [RHEA:22168]
